TRNA-queuosine biosynthesis in Altericroceibacterium endophyticum

Class: tRNA modification. Proteins placed by automatic annotation (unreviewed entries).

Member: preQ1 synthase (EC 1.7.1.13). Genes: queF (GRI91_11490, A0A6I4T805)
  7-aminomethyl-7-carbaguanine + 2 NADP(+) = 7-cyano-7-carbaguanine + 2 NADPH + 3 H(+) [RHEA:13409]
Member: tRNA-guanosine(34) preQ1 transglycosylase (EC 2.4.2.29). Genes: tgt (GRI91_02450, A0A6I4T2R5)
  7-aminomethyl-7-carbaguanine + guanosine(34) in tRNA = 7-aminomethyl-7-carbaguanosine(34) in tRNA + guanine [RHEA:24104]
Member: S-adenosylmethionine:tRNA ribosyltransferase-isomerase (EC 2.4.99.17). Genes: queA (GRI91_02460, A0A6I4T0I3)
  7-aminomethyl-7-carbaguanosine(34) in tRNA + S-adenosyl-L-methionine = epoxyqueuosine(34) in tRNA + adenine + L-methionine + 2 H(+) [RHEA:32155]
Member: epoxyqueuosine reductase (EC 1.17.99.6). Genes: queH (GRI91_01170, A0A6I4T2K1)
  epoxyqueuosine(34) in tRNA + AH2 = queuosine(34) in tRNA + A + H2O [RHEA:32159]
